AGORA2 Lachnoanaerobaculum saburreum F0468: Fatty acid synthesis
Organism: Lachnoanaerobaculum saburreum F0468
98 reactions and 10 genes.
Reactions are grouped by the subsystem they have in other AGORA2 strains.

reaction | equation | compartment | EC | gene rule | PMID
3-oxoacyl-[acyl-carrier-protein] synthase (n-C10:0) | H+ + Malonyl-[acyl-carrier protein] + Octanoyl-ACP (n-C8:0ACP) -> 3-Oxodecanoyl-[acyl-carrier protein] + acyl carrier protein + CO2 | cytoplasm | 2.3.1.41 | HMPREF9970_RS12690 and HMPREF9970_RS12665 | -
3-oxoacyl-[acyl-carrier-protein] reductase (n-C10:0) | 3-Oxodecanoyl-[acyl-carrier protein] + H+ + NADPH <-> (R)-3-Hydroxydecanoyl-[acyl-carrier protein] + NADP+ | cytoplasm | 1.1.1.100 | HMPREF9970_RS03085 or HMPREF9970_RS12685 | -
10-methyl-undecanoyl-ACPmalonyl-[acyl-carrier-protein] C-acyltransferase (decarboxylating) | 10-methyl-undecanoyl-ACP + H+ + Malonyl-[acyl-carrier protein] -> 12-methyl-3-oxo-tridecanoyl-ACP + acyl carrier protein + CO2 | cytoplasm | 2.3.1.41 | HMPREF9970_RS12665 and HMPREF9970_RS12690 | -
12-methyl-3-oxo-tridecanoyl-ACPNADP+ oxidoreductase | 12-methyl-3-oxo-tridecanoyl-ACP + H+ + NADPH <-> 12-methyl-3-hydroxy-tridecanoyl-ACP + NADP+ | cytoplasm | 1.1.1.100 | HMPREF9970_RS12685 or HMPREF9970_RS03085 | -
3-oxoacyl-[acyl-carrier-protein] synthase (n-C12:0) | Decanoyl-ACP (n-C10:0ACP) + H+ + Malonyl-[acyl-carrier protein] -> 3-Oxododecanoyl-[acyl-carrier protein] + acyl carrier protein + CO2 | cytoplasm | 2.3.1.41 | HMPREF9970_RS12665 and HMPREF9970_RS12690 | -
3-oxoacyl-[acyl-carrier-protein] reductase (n-C12:0) | 3-Oxododecanoyl-[acyl-carrier protein] + H+ + NADPH <-> (R)-3-Hydroxydodecanoyl-[acyl-carrier protein] + NADP+ | cytoplasm | 1.1.1.100 | HMPREF9970_RS12685 or HMPREF9970_RS03085 | -
12-methyl-tridecanoyl-ACPmalonyl-[acyl-carrier-protein] C-acyltransferase (decarboxylating) | 12-methyl-tridecanoyl-ACP + H+ + Malonyl-[acyl-carrier protein] -> 14-methyl-3-oxo-pentadecanoyl-ACP + acyl carrier protein + CO2 | cytoplasm | 2.3.1.41 | HMPREF9970_RS12665 and HMPREF9970_RS12690 | -
14-methyl-3-oxo-pentadecanoyl-ACPNADP+ oxidoreductase | 14-methyl-3-oxo-pentadecanoyl-ACP + H+ + NADPH <-> 14-methyl-3-hydroxy-pentadecanoyl-ACP + NADP+ | cytoplasm | 1.1.1.100 | HMPREF9970_RS12685 or HMPREF9970_RS03085 | -
3-oxoacyl-[acyl-carrier-protein] synthase (n-C14:0) | Dodecanoyl-ACP (n-C12:0ACP) + H+ + Malonyl-[acyl-carrier protein] -> 3-Oxotetradecanoyl-[acyl-carrier protein] + acyl carrier protein + CO2 | cytoplasm | 2.3.1.41 | HMPREF9970_RS12690 and HMPREF9970_RS12665 | -
3-oxoacyl-[acyl-carrier-protein] reductase (n-C14:0) | 3-Oxotetradecanoyl-[acyl-carrier protein] + H+ + NADPH <-> (R)-3-Hydroxytetradecanoyl-[acyl-carrier protein] + NADP+ | cytoplasm | 1.1.1.100 | HMPREF9970_RS12685 or HMPREF9970_RS03085 | -
3-oxoacyl-[acyl-carrier-protein] synthase (n-C16:0) | H+ + Malonyl-[acyl-carrier protein] + Myristoyl-ACP (n-C14:0ACP) -> 3-Oxohexadecanoyl-[acyl-carrier protein] + acyl carrier protein + CO2 | cytoplasm | 2.3.1.41 | HMPREF9970_RS12690 and HMPREF9970_RS12665 | -
3-oxoacyl-[acyl-carrier-protein] reductase (n-C16:0) | 3-Oxohexadecanoyl-[acyl-carrier protein] + H+ + NADPH <-> R-3-hydroxypalmitoyl-[acyl-carrier protein] + NADP+ | cytoplasm | 1.1.1.100 | HMPREF9970_RS03085 or HMPREF9970_RS12685 | -
3-oxoacyl-[acyl-carrier-protein] synthase (n-C18:0) | H+ + Malonyl-[acyl-carrier protein] + Palmitoyl-ACP (n-C16:0ACP) -> 3-Oxooctadecanoyl-[acyl-carrier protein] + acyl carrier protein + CO2 | cytoplasm | 2.3.1.41 | HMPREF9970_RS12665 and HMPREF9970_RS12690 | -
3-oxoacyl-[acyl-carrier-protein] reductase (n-C18:0) | 3-Oxooctadecanoyl-[acyl-carrier protein] + H+ + NADPH <-> (R)-3-Hydroxyoctadecanoyl-[acyl-carrier protein] + NADP+ | cytoplasm | 1.1.1.100 | HMPREF9970_RS12685 or HMPREF9970_RS03085 | -
2-methylpropionyl-ACPmalonyl-[acyl-carrier-protein] C-acyltransferase (decarboxylating) | 2-methylpropionyl-ACP,isobutyryl-ACP + H+ + Malonyl-[acyl-carrier protein] -> 4-methyl-3-oxo-pentanoyl-ACP + acyl carrier protein + CO2 | cytoplasm | 2.3.1.41 | HMPREF9970_RS12690 and HMPREF9970_RS12665 | -
4-methyl-3-oxo-pentanoyl-ACPNADP+ oxidoreductase | 4-methyl-3-oxo-pentanoyl-ACP + H+ + NADPH <-> 4-methyl-3-hydroxy-pentanoyl-ACP + NADP+ | cytoplasm | 1.1.1.100 | HMPREF9970_RS03085 or HMPREF9970_RS12685 | -
3-methylbutanoyl-ACPmalonyl-[acyl-carrier-protein] C-acyltransferase (decarboxylating) | 3-methylbutanoyl-ACP,isovaleryl-ACP + H+ + Malonyl-[acyl-carrier protein] -> 5-methyl-3-oxo-hexanoyl-ACP + acyl carrier protein + CO2 | cytoplasm | 2.3.1.41 | HMPREF9970_RS12690 and HMPREF9970_RS12665 | -
5-methyl-3-oxo-hexanoyl-ACPNADP+ oxidoreductase | 5-methyl-3-oxo-hexanoyl-ACP + H+ + NADPH <-> 5-methyl-3-hydroxy-hexanoyl-ACP + NADP+ | cytoplasm | 1.1.1.100 | HMPREF9970_RS12685 or HMPREF9970_RS03085 | -
5-methyl-3-hydroxy-hexanoyl-ACP hydro-lyase | 5-methyl-3-hydroxy-hexanoyl-ACP -> 5-methyl-trans-hex-2-enoyl-ACP + H2O | cytoplasm | 4.2.1.59 | - | -
5mthex2eACP[c][e]:nad[c]P+ oxidoreductase (A-specific) | 5-methyl-trans-hex-2-enoyl-ACP + H+ + NADPH -> 5-methyl-hexanoyl-ACP + NADP+ | cytoplasm | 1.3.1.10 | - | -
5-methyl-hexanoyl-ACPmalonyl-[acyl-carrier-protein] C-acyltransferase (decarboxylating) | 5-methyl-hexanoyl-ACP + H+ + Malonyl-[acyl-carrier protein] -> 7-methyl-3-oxo-octanoyl-ACP + acyl carrier protein + CO2 | cytoplasm | 2.3.1.41 | HMPREF9970_RS12665 and HMPREF9970_RS12690 | -
7-methyl-3-oxo-octanoyl-ACPNADP+ oxidoreductase | 7-methyl-3-oxo-octanoyl-ACP + H+ + NADPH <-> 7-methyl-3-hydroxy-octanoyl-ACP + NADP+ | cytoplasm | 1.1.1.100 | HMPREF9970_RS12685 or HMPREF9970_RS03085 | -
7-methyl-3-hydroxy-octanoyl-ACP hydro-lyase | 7-methyl-3-hydroxy-octanoyl-ACP -> 7-methyl-trans-oct-2-enoyl-ACP + H2O | cytoplasm | 4.2.1.59 | - | -
7mtoct2eACP[c][e]:nad[c]P+ oxidoreductase (A-specific) | 7-methyl-trans-oct-2-enoyl-ACP + H+ + NADPH -> 7-methyl-octanoyl-ACP + NADP+ | cytoplasm | 1.3.1.10 | - | -
7-methyl-octanoyl-ACPmalonyl-[acyl-carrier-protein] C-acyltransferase (decarboxylating) | 7-methyl-octanoyl-ACP + H+ + Malonyl-[acyl-carrier protein] -> 9-methyl-3-oxo-decanoyl-ACP + acyl carrier protein + CO2 | cytoplasm | 2.3.1.41 | HMPREF9970_RS12690 and HMPREF9970_RS12665 | -
9-methyl-3-oxo-decanoyl-ACPNADP+ oxidoreductase | 9-methyl-3-oxo-decanoyl-ACP + H+ + NADPH <-> 9-methyl-3-hydroxy-decanoyl-ACP + NADP+ | cytoplasm | 1.1.1.100 | HMPREF9970_RS12685 or HMPREF9970_RS03085 | -
9-methyl-3-hydroxy-decanoyl-ACP hydro-lyase | 9-methyl-3-hydroxy-decanoyl-ACP -> 9-methyl-trans-dec-2-enoyl-ACP + H2O | cytoplasm | 4.2.1.59 | - | -
9mtdec2eACP[c][e]:nad[c]P+ oxidoreductase (A-specific | 9-methyl-trans-dec-2-enoyl-ACP + H+ + NADPH -> 9-methyl-decanoyl-ACP + NADP+ | cytoplasm | 1.3.1.10 | - | -
9-methyl-decanoyl-ACPmalonyl-[acyl-carrier-protein] C-acyltransferase (decarboxylating) | 9-methyl-decanoyl-ACP + H+ + Malonyl-[acyl-carrier protein] -> 11-methyl-3-oxo-dodecanoyl-ACP + acyl carrier protein + CO2 | cytoplasm | 2.3.1.41 | HMPREF9970_RS12665 and HMPREF9970_RS12690 | -
11-methyl-3-oxo-dodecanoyl-ACPNADP+ oxidoreductase | 11-methyl-3-oxo-dodecanoyl-ACP + H+ + NADPH <-> 11-methyl-3-hydroxy-dodecanoyl-ACP + NADP+ | cytoplasm | 1.1.1.100 | HMPREF9970_RS03085 or HMPREF9970_RS12685 | -
11-methyl-3-hydroxy-dodecanoyl-ACP hydro-lyase | 11-methyl-3-hydroxy-dodecanoyl-ACP -> 11-methyl-trans-dodec-2-enoyl-ACP + H2O | cytoplasm | 4.2.1.59 | - | -
11mtddec2eACP[c][e]:nad[c]P+ oxidoreductase (A-specific) | 11-methyl-trans-dodec-2-enoyl-ACP + H+ + NADPH -> 11-methyl-dodecanoyl-ACP + NADP+ | cytoplasm | 1.3.1.10 | - | -
11-methyl-dodecanoyl-ACPmalonyl-[acyl-carrier-protein] C-acyltransferase (decarboxylating) | 11-methyl-dodecanoyl-ACP + H+ + Malonyl-[acyl-carrier protein] -> 13-methyl-3-oxo-tetra-decanoyl-ACP + acyl carrier protein + CO2 | cytoplasm | 2.3.1.41 | HMPREF9970_RS12690 and HMPREF9970_RS12665 | -
13-methyl-3-oxo-tetra-decanoyl-ACPNADP+ oxidoreductase | 13-methyl-3-oxo-tetra-decanoyl-ACP + H+ + NADPH <-> 13-methyl-3-hydroxy-tetra-decanoyl-ACP + NADP+ | cytoplasm | 1.1.1.100 | HMPREF9970_RS12685 or HMPREF9970_RS03085 | -
13-methyl-3-hydroxy-tetra-decanoyl-ACP hydro-lyase | 13-methyl-3-hydroxy-tetra-decanoyl-ACP -> 13-methyl-trans-tetra-dec-2-enoyl-ACP + H2O | cytoplasm | 4.2.1.59 | - | -
13mtmrs2eACP[c][e]:nad[c]P+ oxidoreductase (A-specific) | 13-methyl-trans-tetra-dec-2-enoyl-ACP + H+ + NADPH -> 13-methyl-tetra-decanoyl-ACP + NADP+ | cytoplasm | 1.3.1.10 | - | -
13-methyl-tetra-decanoyl-ACPmalonyl-[acyl-carrier-protein] C-acyltransferase (decarboxylating) | 13-methyl-tetra-decanoyl-ACP + H+ + Malonyl-[acyl-carrier protein] -> 15-methyl-3-oxo-hexa-decanoyl-ACP + acyl carrier protein + CO2 | cytoplasm | 2.3.1.41 | HMPREF9970_RS12665 and HMPREF9970_RS12690 | -
15-methyl-3-oxo-hexa-decanoyl-ACPNADP+ oxidoreductase | 15-methyl-3-oxo-hexa-decanoyl-ACP + H+ + NADPH <-> 15-methyl-3-hydroxy-hexa-decanoyl-ACP + NADP+ | cytoplasm | 1.1.1.100 | HMPREF9970_RS03085 or HMPREF9970_RS12685 | -
15-methyl-3-hydroxy-hexa-decanoyl-ACP hydro-lyase | 15-methyl-3-hydroxy-hexa-decanoyl-ACP -> 15-methyl-trans-hexa-dec-2-enoyl-ACP + H2O | cytoplasm | 4.2.1.59 | - | -
15mtpalm2eACP[c][e]:nad[c]P+ oxidoreductase (A-specific) | 15-methyl-trans-hexa-dec-2-enoyl-ACP + H+ + NADPH -> 15-methyl-hexa-decanoyl-ACP + NADP+ | cytoplasm | 1.3.1.10 | - | -
4-methyl-3-oxo-hexanoyl-ACPmalonyl-[acyl-carrier-protein] C-acyltransferase (decarboxylating) | 2-methylbutanoyl-ACP,2-methylbutyryl-ACP + H+ + Malonyl-[acyl-carrier protein] -> 4-methyl-3-oxo-hexanoyl-ACP + acyl carrier protein + CO2 | cytoplasm | 2.3.1.41 | HMPREF9970_RS12665 and HMPREF9970_RS12690 | -
4-methyl-3-oxo-hexanoyl-ACPNADP+ oxidoreductase | 4-methyl-3-oxo-hexanoyl-ACP + H+ + NADPH <-> 4-methyl-3-hydroxy-hexanoyl-ACP + NADP+ | cytoplasm | 1.1.1.100 | HMPREF9970_RS03085 or HMPREF9970_RS12685 | -
4-methyl-3-hydroxy-hexanoyl-ACP hydro-lyase | 4-methyl-3-hydroxy-hexanoyl-ACP -> 4-methyl-trans-hex-2-enoyl-ACP + H2O | cytoplasm | 4.2.1.59 | - | -
4mthex2eACP[c][e]:nad[c]P+ oxidoreductase (A-specific) | 4-methyl-trans-hex-2-enoyl-ACP + H+ + NADPH -> 4-methyl-hexanoyl-ACP + NADP+ | cytoplasm | 1.3.1.10 | - | -
4-methyl-hexanoyl-ACPmalonyl-[acyl-carrier-protein] C-acyltransferase (decarboxylating) | 4-methyl-hexanoyl-ACP + H+ + Malonyl-[acyl-carrier protein] -> 6-methyl-3-oxo-octanoyl-ACP + acyl carrier protein + CO2 | cytoplasm | 2.3.1.41 | HMPREF9970_RS12665 and HMPREF9970_RS12690 | -
6-methyl-3-oxo-octanoyl-ACPNADP+ oxidoreductase | 6-methyl-3-oxo-octanoyl-ACP + H+ + NADPH <-> 6-methyl-3-hydroxy-octanoyl-ACP + NADP+ | cytoplasm | 1.1.1.100 | HMPREF9970_RS03085 or HMPREF9970_RS12685 | -
6-methyl-3-hydroxy-octanoyl-ACP hydro-lyase | 6-methyl-3-hydroxy-octanoyl-ACP -> 6-methyl-trans-oct-2-enoyl-ACP + H2O | cytoplasm | 4.2.1.59 | - | -
6mtoct2eACP[c][e]:nad[c]P+ oxidoreductase (A-specific) | 6-methyl-trans-oct-2-enoyl-ACP + H+ + NADPH -> 6-methyl-octanoyl-ACP + NADP+ | cytoplasm | 1.3.1.10 | - | -
6-methyl-octanoyl-ACPmalonyl-[acyl-carrier-protein] C-acyltransferase (decarboxylating) | 6-methyl-octanoyl-ACP + H+ + Malonyl-[acyl-carrier protein] -> 8-methyl-3-oxo-decanoyl-ACP + acyl carrier protein + CO2 | cytoplasm | 2.3.1.41 | HMPREF9970_RS12690 and HMPREF9970_RS12665 | -
8-methyl-3-oxo-decanoyl-ACPNADP+ oxidoreductase | 8-methyl-3-oxo-decanoyl-ACP + H+ + NADPH <-> 8-methyl-3-hydroxy-decanoyl-ACP + NADP+ | cytoplasm | 1.1.1.100 | HMPREF9970_RS12685 or HMPREF9970_RS03085 | -
8-methyl-3-hydroxy-decanoyl-ACP hydro-lyase | 8-methyl-3-hydroxy-decanoyl-ACP -> 8-methyl-trans-dec-2-enoyl-ACP + H2O | cytoplasm | 4.2.1.59 | - | -
8-methyl-trans-dec-2-enoyl-ACPNAD+ oxidoreductase (A-specific) | 8-methyl-trans-dec-2-enoyl-ACP + H+ + NADH -> 8-methyl-decanoyl-ACP + NAD+ | cytoplasm | 1.3.1.9 | - | -
8-methyl-decanoyl-ACPmalonyl-[acyl-carrier-protein] C-acyltransferase (decarboxylating) | 8-methyl-decanoyl-ACP + H+ + Malonyl-[acyl-carrier protein] -> 10-methyl-3-oxo-dodecanoyl-ACP + acyl carrier protein + CO2 | cytoplasm | 2.3.1.41 | HMPREF9970_RS12665 and HMPREF9970_RS12690 | -
10-methyl-3-oxo-dodecanoyl-ACPNADP+ oxidoreductase | 10-methyl-3-oxo-dodecanoyl-ACP + H+ + NADPH <-> 10-methyl-3-hydroxy-dodecanoyl-ACP + NADP+ | cytoplasm | 1.1.1.100 | HMPREF9970_RS12685 or HMPREF9970_RS03085 | -
10-methyl-3-hydroxy-dodecanoyl-ACP hydro-lyase | 10-methyl-3-hydroxy-dodecanoyl-ACP -> 10-methyl-trans-dodec-2-enoyl-ACP + H2O | cytoplasm | 4.2.1.59 | - | -
10mtddec2eACP[c][e]:nad[c]P+ oxidoreductase (A-specific) | 10-methyl-trans-dodec-2-enoyl-ACP + H+ + NADPH -> 10-methyl-dodecanoyl-ACP + NADP+ | cytoplasm | 1.3.1.10 | - | -
10-methyl-dodecanoyl-ACPmalonyl-[acyl-carrier-protein] C-acyltransferase (decarboxylating) | 10-methyl-dodecanoyl-ACP + H+ + Malonyl-[acyl-carrier protein] -> 12-methyl-3-oxo-tetra-decanoyl-ACP + acyl carrier protein + CO2 | cytoplasm | 2.3.1.41 | HMPREF9970_RS12690 and HMPREF9970_RS12665 | -
12-methyl-3-oxo-tetra-decanoyl-ACPNADP+ oxidoreductase | 12-methyl-3-oxo-tetra-decanoyl-ACP + H+ + NADPH <-> 12-methyl-3-hydroxy-tetra-decanoyl-ACP + NADP+ | cytoplasm | 1.1.1.100 | HMPREF9970_RS03085 or HMPREF9970_RS12685 | -
12-methyl-3-hydroxy-tetra-decanoyl-ACP hydro-lyase | 12-methyl-3-hydroxy-tetra-decanoyl-ACP -> 12-methyl-trans-tetra-dec-2-enoyl-ACP + H2O | cytoplasm | 4.2.1.59 | - | -
12mtmrs2eACP[c][e]:nad[c]P+ oxidoreductase (A-specific) | 12-methyl-trans-tetra-dec-2-enoyl-ACP + H+ + NADPH -> 12-methyl-tetra-decanoyl-ACP + NADP+ | cytoplasm | 1.3.1.10 | - | -
12-methyl-tetra-decanoyl-ACPmalonyl-[acyl-carrier-protein] C-acyltransferase (decarboxylating) | 12-methyl-tetra-decanoyl-ACP + H+ + Malonyl-[acyl-carrier protein] -> 14-methyl-3-oxo-hexa-decanoyl-ACP + acyl carrier protein + CO2 | cytoplasm | 2.3.1.41 | HMPREF9970_RS12690 and HMPREF9970_RS12665 | -
14-methyl-3-oxo-hexa-decanoyl-ACPNADP+ oxidoreductase | 14-methyl-3-oxo-hexa-decanoyl-ACP + H+ + NADPH <-> 14-methyl-3-hydroxy-hexa-decanoyl-ACP + NADP+ | cytoplasm | 1.1.1.100 | HMPREF9970_RS03085 or HMPREF9970_RS12685 | -
14-methyl-3-hydroxy-hexa-decanoyl-ACP hydro-lyase | 14-methyl-3-hydroxy-hexa-decanoyl-ACP -> 14-methyl-trans-hexa-dec-2-enoyl-ACP + H2O | cytoplasm | 4.2.1.59 | - | -
14mtpalm2eACP[c][e]:nad[c]P+ oxidoreductase (A-specific) | 14-methyl-trans-hexa-dec-2-enoyl-ACP + H+ + NADPH -> 14-methyl-hexa-decanoyl-ACP + NADP+ | cytoplasm | 1.3.1.10 | - | -
4-methyl-pentanoyl-ACPmalonyl-[acyl-carrier-protein] C-acyltransferase (decarboxylating) | 4-methyl-pentanoyl-ACP + H+ + Malonyl-[acyl-carrier protein] -> 6-methyl-3-oxo-heptanoyl-ACP + acyl carrier protein + CO2 | cytoplasm | 2.3.1.41 | HMPREF9970_RS12665 and HMPREF9970_RS12690 | -
6-methyl-3-oxo-heptanoyl-ACPNADP+ oxidoreductase | 6-methyl-3-oxo-heptanoyl-ACP + H+ + NADPH <-> 6-methyl-3-hydroxy-heptanoyl-ACP + NADP+ | cytoplasm | 1.1.1.100 | HMPREF9970_RS03085 or HMPREF9970_RS12685 | -
3-oxoacyl-[acyl-carrier-protein] synthase (n-C6:0) | Butyryl-ACP (n-C4:0ACP) + H+ + Malonyl-[acyl-carrier protein] -> 3-Oxohexanoyl-[acyl-carrier protein] + acyl carrier protein + CO2 | cytoplasm | 2.3.1.41 | HMPREF9970_RS12690 and HMPREF9970_RS12665 | -
3-oxoacyl-[acyl-carrier-protein] reductase (n-C6:0) | 3-Oxohexanoyl-[acyl-carrier protein] + H+ + NADPH <-> (R)-3-Hydroxyhexanoyl-[acyl-carrier protein] + NADP+ | cytoplasm | 1.1.1.100 | HMPREF9970_RS03085 or HMPREF9970_RS12685 | -
6-methyl-heptanoyl-ACPmalonyl-[acyl-carrier-protein] C-acyltransferase (decarboxylating) | 6-methyl-heptanoyl-ACP + H+ + Malonyl-[acyl-carrier protein] -> 8-methyl-3-oxo-nonanoyl-ACP + acyl carrier protein + CO2 | cytoplasm | 2.3.1.41 | HMPREF9970_RS12665 and HMPREF9970_RS12690 | -
8-methyl-3-oxo-nonanoyl-ACPNADP+ oxidoreductase | 8-methyl-3-oxo-nonanoyl-ACP + H+ + NADPH <-> 8-methyl-3-hydroxy-nonanoyl-ACP + NADP+ | cytoplasm | 1.1.1.100 | HMPREF9970_RS03085 or HMPREF9970_RS12685 | -
3-oxoacyl-[acyl-carrier-protein] synthase (n-C8:0) | H+ + Hexanoyl-ACP (n-C6:0ACP) + Malonyl-[acyl-carrier protein] -> 3-Oxooctanoyl-[acyl-carrier protein] + acyl carrier protein + CO2 | cytoplasm | 2.3.1.41 | HMPREF9970_RS12690 and HMPREF9970_RS12665 | -
3-oxoacyl-[acyl-carrier-protein] reductase (n-C8:0) | 3-Oxooctanoyl-[acyl-carrier protein] + H+ + NADPH <-> (R)-3-Hydroxyoctanoyl-[acyl-carrier protein] + NADP+ | cytoplasm | 1.1.1.100 | HMPREF9970_RS03085 or HMPREF9970_RS12685 | -
8-methyl-nonanoyl-ACPmalonyl-[acyl-carrier-protein] C-acyltransferase (decarboxylating) | 8-methyl-nonanoyl-ACP + H+ + Malonyl-[acyl-carrier protein] -> 10-methyl-3-oxo-undecanoyl-ACP + acyl carrier protein + CO2 | cytoplasm | 2.3.1.41 | HMPREF9970_RS12665 and HMPREF9970_RS12690 | -
10-methyl-3-oxo-undecanoyl-ACPNADP+ oxidoreductase | 10-methyl-3-oxo-undecanoyl-ACP + H+ + NADPH <-> 10-methyl-3-hydroxy-undecanoyl-ACP + NADP+ | cytoplasm | 1.1.1.100 | HMPREF9970_RS12685 or HMPREF9970_RS03085 | -
3-hydroxyacyl-CoA ((R)-3-hydroxybutanoyl-CoA) | (R)-3-hydroxybutanoyl-CoA(4-) <-> crotonoyl-CoA(4-) + H2O | cytoplasm | 4.2.1.55 | HMPREF9970_RS02065 or HMPREF9970_RS03060 or HMPREF9970_RS03045 | -
3-hydroxyacyl-CoA dehydratase (3-hydroxybutanoyl-CoA) | (S)-3-hydroxybutanoyl-CoA(4-) <-> crotonoyl-CoA(4-) + H2O | cytoplasm | 4.2.1.17 | - | -
Fatty-Acid- Coenzyme A Ligase (Tetradecanoate) | ATP + CoA + tetradecanoate (n-C14:0) -> AMP + Diphosphate + Tetradecanoyl-CoA (n-C14:0CoA) | cytoplasm | 6.2.1.3 | HMPREF9970_RS10090 | -
C160 Fatty Acid Activation | ATP + CoA + Hexadecanoate (n-C16:0) -> AMP + Palmitoyl-CoA (n-C16:0CoA) + Diphosphate | cytoplasm | 6.2.1.3 | HMPREF9970_RS10090 | -
Fatty-Acid- Coenzyme A Ligase (Hexadecenoate) | ATP + CoA + Hexadecenoate (n-C16:1) <-> AMP + Hexadecenoyl-CoA (n-C16:1CoA) + Diphosphate | cytoplasm | - | HMPREF9970_RS10090 | -
C180 Fatty Acid Activation | ATP + CoA + octadecanoate (n-C18:0) -> AMP + Diphosphate + Stearoyl-CoA (n-C18:0CoA) | cytoplasm | 6.2.1.3 | HMPREF9970_RS10090 | -
C181 Fatty Acid Activation | ATP + CoA + octadecenoate (n-C18:1) -> AMP + Octadecenoyl-CoA (n-C18:1CoA) + Diphosphate | cytoplasm | 6.2.1.3 | HMPREF9970_RS10090 | -
fatty-acid--CoA ligase (ANTEISO15) | ATP + CoA + Fatty acid (Anteiso-C15:0) <-> fa4coa,Anteiso-C15:0 CoA Anteisopentadecanoyl-CoA + AMP + Diphosphate | cytoplasm | 6.2.1.3 | HMPREF9970_RS10090 | -
fatty-acid--CoA ligase (ANTEISO17) | ATP + CoA + Fatty acid (Anteiso-C17:0) <-> fa12coa,Anteiso-C17:0 CoA Anteisoheptadecanoyl-CoA + AMP + Diphosphate | cytoplasm | 6.2.1.3 | HMPREF9970_RS10090 | -
fatty-acid--CoA ligase (ISO14) | ATP + CoA + Fatty acid (Iso-C14:0) <-> AMP + fa1coa,Iso-C14:0 CoA Isotetradecanoyl-CoA + Diphosphate | cytoplasm | 6.2.1.3 | HMPREF9970_RS10090 | -
fatty-acid--CoA ligase (ISO15) | ATP + CoA + Fatty acid (Iso-C15:0) <-> AMP + fa3coa,Iso-C15:0 CoA Isopentadecanoyl-CoA + Diphosphate | cytoplasm | 6.2.1.3 | HMPREF9970_RS10090 | -
fatty-acid--CoA ligase (ISO16) | ATP + CoA + Fatty acid (iso-C16:0) <-> AMP + fa6coa,Iso-C16:0 CoA Isohexadecanoyl-CoA + Diphosphate | cytoplasm | 6.2.1.3 | HMPREF9970_RS10090 | -
fatty-acid--CoA ligase (ISO17) | ATP + CoA + Fatty acid (Iso-C17:0) <-> AMP + fa11coa, Iso-C17:0 CoA Isoheptadecanoyl-CoA + Diphosphate | cytoplasm | 6.2.1.3 | HMPREF9970_RS10090 | -
3-hydroxyacyl-CoA dehydrogenase (acetoacetyl-CoA) | Acetoacetyl-CoA + H+ + NADH <-> (S)-3-hydroxybutanoyl-CoA(4-) + NAD+ | cytoplasm | 1.1.1.35 | unknown gene and (HMPREF9970_RS02060 or HMPREF9970_RS11740) | -
3-hydroxyacyl-CoA dehydrogenase (3-oxohexanoyl-CoA) | 3-Oxohexanoyl-CoA + H+ + NADH <-> (S)-3-Hydroxyhexanoyl-CoA + NAD+ | cytoplasm | 1.1.1.35 | (HMPREF9970_RS11740 or HMPREF9970_RS02060) and unknown gene | -
3-hydroxyacyl-CoA dehydrogenase (3-oxooctanoyl-CoA) | 3-Oxooctanoyl-CoA + H+ + NADH <-> (S)-3-Hydroxyoctanoyl-CoA + NAD+ | cytoplasm | 1.1.1.35 | (HMPREF9970_RS02060 or HMPREF9970_RS11740) and unknown gene | -
3-hydroxyacyl-CoA dehydrogenase (3-oxodecanoyl-CoA) | 3-Oxodecanoyl-CoA + H+ + NADH <-> (S)-3-Hydroxydecanoyl-CoA + NAD+ | cytoplasm | 1.1.1.35 | (HMPREF9970_RS02060 or HMPREF9970_RS11740) and unknown gene | -
3-hydroxyacyl-CoA dehydrogenase (3-oxododecanoyl-CoA) | 3-Oxododecanoyl-CoA + H+ + NADH <-> (S)-3-Hydroxydodecanoyl-CoA + NAD+ | cytoplasm | 1.1.1.35 | (HMPREF9970_RS02060 or HMPREF9970_RS11740) and unknown gene | -
3-hydroxyacyl-CoA dehydrogenase (3-oxotetradecanoyl-CoA) | 3-Oxotetradecanoyl-CoA + H+ + NADH <-> (S)-3-Hydroxytetradecanoyl-CoA + NAD+ | cytoplasm | 1.1.1.35 | unknown gene and (HMPREF9970_RS11740 or HMPREF9970_RS02060) | -
3-hydroxyacyl-CoA dehydrogenase (3-oxohexadecanoyl-CoA) | 3-oxopalmitoyl-CoA(4-) + H+ + NADH <-> (S)-3-Hydroxyhexadecanoyl-CoA + NAD+ | cytoplasm | 1.1.1.35 | unknown gene and (HMPREF9970_RS11740 or HMPREF9970_RS02060) | -
3-hydroxyacyl-CoA dehydrogenase (2-Methylacetoacetyl-CoA) | (2S,3S)-3-hydroxy-2-methylbutanoyl-CoA(4-) + NAD+ <-> 2-methylacetoacetyl-CoA(4-) + H+ + NADH | cytoplasm | 1.1.1.35 | (HMPREF9970_RS02060 or HMPREF9970_RS11740) and unknown gene | -
3-hydroxyadipyl-CoA dehydrogenase (NADH) | (3S)-3-Hydroxyadipyl-CoA + NAD+ -> H+ + NADH + 3-Oxoadipyl-CoA | cytoplasm | 1.1.1.35 | (HMPREF9970_RS02060 or HMPREF9970_RS11740) and unknown gene | -
beta-ketoacyl-ACP synthase | Acetyl-ACP + H+ + Malonyl-[acyl-carrier protein] -> acyl carrier protein + Acetoacetyl-ACP + CO2 | cytoplasm | 2.3.1.41 | HMPREF9970_RS12690 and HMPREF9970_RS12665 | -
3-oxoacyl-[acyl-carrier-protein] reductase (n-C4:0) | Acetoacetyl-ACP + H+ + NADPH <-> (3R)-3-Hydroxyacyl-[acyl-carrier protein] + NADP+ | cytoplasm | 1.1.1.100 | HMPREF9970_RS12685 or HMPREF9970_RS03085 | -

Genes: HMPREF9970_RS03085, HMPREF9970_RS12685, HMPREF9970_RS12690, HMPREF9970_RS12665, HMPREF9970_RS02065, HMPREF9970_RS03060, HMPREF9970_RS03045, HMPREF9970_RS10090, HMPREF9970_RS02060, HMPREF9970_RS11740